MapMan bin: Cytoskeleton organisation > microfilament network > actin polymerisation > fimbrin actin-crosslinking factor
Species: Phyllostachys edulis
Database: MapMan bin assignment (PLAZA 5.0)
Identifier: 20.2.2.4
Parent bin: Cytoskeleton organisation > microfilament network > actin polymerisation

Genes assigned to this bin (11):
- PH02Gene39219
- PH02Gene48020
- PH02Gene16818
- PH02Gene48022
- PH02Gene41389
- PH02Gene36415
- PH02Gene16204
- PH02Gene06711
- PH02Gene20710
- PH02Gene49453
- PH02Gene04722
